Organism: Utricularia gibba
Source: MapMan bin assignment (PLAZA 5.0)

Genes assigned to this bin (4):
unitig_8.g3308, unitig_744.g24261, unitig_8.g3307, unitig_21.g20798

MapMan bin: Solute transport > primary active transport > V-type ATPase complex > membrane V0 subcomplex > subunit a
Identifier: 24.1.1.1.1
Parent bin: Solute transport > primary active transport > V-type ATPase complex > membrane V0 subcomplex
